RNA processing > RNA homeostasis > mRNA deadenylation-dependent decay > mRNA decapping complex > scaffold component VCS
Glycine max, MapMan bin assignment (MapMan store resource 533)

Identifier: 16.4.3.2.4
Parent bin: RNA processing > RNA homeostasis > mRNA deadenylation-dependent decay > mRNA decapping complex

Genes assigned to this bin (5):
- LOC100777151 (enhancer of mRNA-decapping protein 4)
- LOC100778070 (enhancer of mRNA-decapping protein 4)
- LOC100797699 (enhancer of mRNA-decapping protein 4)
- LOC100798228 (enhancer of mRNA-decapping protein 4)
- LOC100802374 (enhancer of mRNA-decapping protein 4)
